A KEGG organism pathway
Organism: Mergibacter septicus (Prokaryotes > Bacteria > other Gammaproteobacteria > Mergibacter)
The steps and any description are KEGG's general ones. This genome's genes are matched to them by orthology.
Only part of this genome's gene assignments is listed here.

Reactions:
Propenoyl-CoA <=> 3-Hydroxypropionyl-CoA. 3-Hydroxypropionyl-CoA <=> Propenoyl-CoA + H2O (R03045, EC 4.2.1.17). Catalysed by 3-hydroxyacyl-CoA dehydrogenase / enoyl-CoA hydratase / 3-hydroxybutyryl-CoA epimerase: CEP49_00190.
3-Oxopropanoate => Acetyl-CoA. 3-Oxopropanoate + CoA + NAD+ <=> Acetyl-CoA + CO2 + NADH + H+ (R00705, EC 1.2.1.18, 1.2.1.27). Catalysed by malonate-semialdehyde dehydrogenase (acetylating) / methylmalonate-semialdehyde dehydrogenase: mmsA (CEP49_01290).
3-Oxopropanoate => Acetyl-CoA. 3-Oxopropanoate + CoA + NADP+ <=> Acetyl-CoA + CO2 + NADPH + H+ (R00706, EC 1.2.1.18). Catalysed by malonate-semialdehyde dehydrogenase (acetylating) / methylmalonate-semialdehyde dehydrogenase: mmsA.
(Z)-But-2-ene-1,2,3-tricarboxylate <=> (2S,3R)-3-Hydroxybutane-1,2,3-tricarboxylate. (2S,3R)-3-Hydroxybutane-1,2,3-tricarboxylate <=> (Z)-But-2-ene-1,2,3-tricarboxylate + H2O (R04425, EC 4.2.1.99). Catalysed by aconitate hydratase 2 / 2-methylisocitrate dehydratase: acnB (CEP49_04480).
Propanoyl-CoA <=> Propionyladenylate. Propionyladenylate + CoA <=> AMP + Propanoyl-CoA (R00926, EC 6.2.1.1). Catalysed by acetyl-CoA synthetase: acs (CEP49_01190).
Propionyladenylate <=> Propanoate. ATP + Propanoate <=> Diphosphate + Propionyladenylate (R01354, EC 6.2.1.1). Catalysed by acetyl-CoA synthetase: acs.
Propanoyl phosphate <=> Propanoyl-CoA. Propanoyl-CoA + Orthophosphate <=> Propanoyl phosphate + CoA (R00921, EC 2.3.1.8). Catalysed by phosphate acetyltransferase: CEP49_01770.
2-Oxobutanoate <=> Propanoyl-CoA. 2-Oxobutanoate + CoA <=> Propanoyl-CoA + Formate (R06987, EC 2.3.1.54). Catalysed by formate C-acetyltransferase: pflB (CEP49_03265).
Enzyme N6-(dihydrolipoyl)lysine => Enzyme N6-(lipoyl)lysine. Enzyme N6-(dihydrolipoyl)lysine + NAD+ <=> Enzyme N6-(lipoyl)lysine + NADH + H+ (R07618, EC 1.8.1.4). Catalysed by dihydrolipoyl dehydrogenase: lpdA (CEP49_01485).
Propanoate <=> Propanoyl phosphate. ATP + Propanoate <=> ADP + Propanoyl phosphate (R01353, EC 2.7.2.1). Catalysed by acetate kinase: CEP49_01765.
Propenoyl-CoA => Propanoyl-CoA. Propanoyl-CoA + NADP+ <=> Propenoyl-CoA + NADPH + H+ (R00919, EC 1.3.1.-). Catalysed by acrylyl-CoA reductase (NADPH): CEP49_05995.
Acetyl-CoA => Malonyl-CoA. ATP + Acetyl-CoA + HCO3- <=> ADP + Orthophosphate + Malonyl-CoA (R00742, EC 6.4.1.2). Catalysed by acetyl-CoA carboxylase, biotin carboxylase subunit: accC (CEP49_04275); acetyl-CoA carboxylase carboxyl transferase subunit alpha: accA (CEP49_04895); acetyl-CoA carboxylase carboxyl transferase subunit beta: accD (CEP49_07225); acetyl-CoA carboxylase biotin carboxyl carrier protein: accB (CEP49_04270).
(S)-Methylmalonate semialdehyde => Propanoyl-CoA. (S)-Methylmalonate semialdehyde + CoA + NAD+ <=> Propanoyl-CoA + CO2 + NADH + H+ (R00935, EC 1.2.1.27). Catalysed by malonate-semialdehyde dehydrogenase (acetylating) / methylmalonate-semialdehyde dehydrogenase: mmsA.
Succinate <=> Succinyl-CoA. ATP + Succinate + CoA <=> ADP + Orthophosphate + Succinyl-CoA (R00405, EC 6.2.1.5). Catalysed by succinyl-CoA synthetase alpha subunit: CEP49_01955; succinyl-CoA synthetase beta subunit: CEP49_01960.
Glycerone phosphate => Methylglyoxal. Glycerone phosphate <=> Methylglyoxal + Orthophosphate (R01016, EC 4.2.3.3). Catalysed by methylglyoxal synthase: CEP49_02225.

Name of this pathway: Propanoate metabolism - Mergibacter septicus
KEGG pathway msep00640
Class: Metabolism > Carbohydrate metabolism
